Pathway: Galactose metabolism - Lethenteron reissneri (Far Eastern brook lamprey)
KEGG pathway lrj00052
Organism: Lethenteron reissneri (Far Eastern brook lamprey) (Eukaryotes > Animals > other Vertebrates > Jawless fishes)
Genes are placed on KEGG's reference pathway by orthology. The organism may not use every step.
Class: Metabolism > Carbohydrate metabolism

[Galactose degradation, Leloir pathway, galactose => alpha-D-glucose-1P (module M00632, partly present)]
1) D-Galactose <=> alpha-D-Galactose (R10619, EC 5.1.3.3). Catalysed by aldose 1-epimerase: GALM (133356158).
2) alpha-D-Galactose => alpha-D-Galactose 1-phosphate. Reaction R01092. No gene is listed for this step.
3) alpha-D-Galactose 1-phosphate + UDP-glucose <=> UDP-alpha-D-galactose + D-Glucose 1-phosphate. UDP-glucose + alpha-D-Galactose 1-phosphate <=> D-Glucose 1-phosphate + UDP-alpha-D-galactose (R00955, EC 2.7.7.12). Catalysed by UDPglucose--hexose-1-phosphate uridylyltransferase: GALT (133346705).
4) UDP-alpha-D-galactose <=> UDP-glucose. UDP-glucose <=> UDP-alpha-D-galactose (R00291, EC 5.1.3.2). Catalysed by UDP-glucose 4-epimerase: 133352918.

[Further reactions]
  D-Tagatose 6-phosphate <=> D-Tagatose 1,6-bisphosphate. D-Tagatose 6-phosphate + ATP <=> D-Tagatose 1,6-bisphosphate + ADP (R03236, EC 2.7.1.11). Catalysed by 6-phosphofructokinase 1: 133344897, 133345866, 133349662.
  D-Tagatose 6-phosphate <=> D-Tagatose 1,6-bisphosphate. CTP + D-Tagatose 6-phosphate <=> CDP + D-Tagatose 1,6-bisphosphate (R03237, EC 2.7.1.11). Catalysed by 6-phosphofructokinase 1: 133344897, 133345866, 133349662.
  D-Tagatose 6-phosphate <=> D-Tagatose 1,6-bisphosphate. UTP + D-Tagatose 6-phosphate <=> UDP + D-Tagatose 1,6-bisphosphate (R03238, EC 2.7.1.11). Catalysed by 6-phosphofructokinase 1: 133344897, 133345866, 133349662.
  D-Tagatose 6-phosphate <=> D-Tagatose 1,6-bisphosphate. ITP + D-Tagatose 6-phosphate <=> IDP + D-Tagatose 1,6-bisphosphate (R03239, EC 2.7.1.11). Catalysed by 6-phosphofructokinase 1: 133344897, 133345866, 133349662.
  UDP-alpha-D-galactose => Lactose. UDP-alpha-D-galactose + D-Glucose <=> UDP + Lactose (R00503, EC 2.4.1.22). Catalysed by beta-1,4-galactosyltransferase 2: 133349825, 133351847, 133351884, 133352045, 133352055.
  Lactose => alpha-D-Glucose + D-Galactose. Lactose + H2O <=> alpha-D-Glucose + D-Galactose (R01678, EC 3.2.1.108, 3.2.1.23). Catalysed by lactase-phlorizin hydrolase: LCT (133346175), 133356187; beta-galactosidase: 133357160.
  alpha-D-Glucose <=> alpha-D-Glucose 6-phosphate. ATP + alpha-D-Glucose <=> ADP + alpha-D-Glucose 6-phosphate (R01786, EC 2.7.1.1, 2.7.1.2). Catalysed by hexokinase: 133340363, 133343558; glucokinase: GCK (133343469).
  alpha-D-Glucose 6-phosphate <=> alpha-D-Glucose. alpha-D-Glucose 6-phosphate + H2O <=> alpha-D-Glucose + Orthophosphate (R01788, EC 3.1.3.9). Catalysed by glucose-6-phosphatase: G6PC3 (133345136), 133345279, 133358373.
  alpha-D-Galactosyl-(1->3)-1D-myo-inositol <=> D-Galactose + myo-Inositol. alpha-D-Galactosyl-(1->3)-1D-myo-inositol + H2O <=> myo-Inositol + D-Galactose (R01194, EC 3.2.1.22). Catalysed by alpha-galactosidase: 133349994.
  Raffinose => Sucrose. Raffinose + H2O <=> D-Galactose + Sucrose (R01103, EC 3.2.1.22). Catalysed by alpha-galactosidase: 133349994.
  Sucrose => D-Glucose + D-Fructose. Sucrose + H2O <=> D-Fructose + D-Glucose (R00801, EC 3.2.1.20). Catalysed by alpha-glucosidase: 133342682, 133346289; maltase-glucoamylase: 133357558; lysosomal alpha-glucosidase: 133347986.
  Melibiose => D-Galactose + D-Glucose. Melibiose + H2O <=> D-Galactose + D-Glucose (R01101, EC 3.2.1.22). Catalysed by alpha-galactosidase: 133349994.
  Stachyose => D-Galactose + Raffinose. Stachyose + H2O <=> Raffinose + D-Galactose (R03634, EC 3.2.1.22). Catalysed by alpha-galactosidase: 133349994.
  D-Gal alpha 1->6D-Gal alpha 1->6D-Glucose => Melibiose + D-Galactose. D-Gal alpha 1->6D-Gal alpha 1->6D-Glucose + H2O <=> D-Galactose + Melibiose (R05549, EC 3.2.1.22). Catalysed by alpha-galactosidase: 133349994.
  D-Glucose 1-phosphate <=> UDP-glucose. UTP + D-Glucose 1-phosphate <=> Diphosphate + UDP-glucose (R00289, EC 2.7.7.9). Catalysed by UTP--glucose-1-phosphate uridylyltransferase: 133341274, UGP2 (133356292).
  D-Glucose 1-phosphate <=> alpha-D-Glucose 6-phosphate (R00959, EC 5.4.2.2). Catalysed by phosphoglucomutase: PGM1 (133349268); phosphoglucomutase / phosphopentomutase: PGM2 (133343019).
  3-beta-D-Galactosyl-sn-glycerol <=> Glycerol + D-Galactose. 3-beta-D-Galactosyl-sn-glycerol + H2O <=> D-Galactose + Glycerol (R01104, EC 3.2.1.22). Catalysed by alpha-galactosidase: 133349994.
  Epimelibiose <=> D-Mannose + D-Galactose. Epimelibiose + H2O <=> D-Mannose + D-Galactose (R01329, EC 3.2.1.22). Catalysed by alpha-galactosidase: 133349994.
  Melibiitol <=> D-Sorbitol + D-Galactose. Melibiitol + H2O <=> D-Sorbitol + D-Galactose (R02926, EC 3.2.1.22). Catalysed by alpha-galactosidase: 133349994.
